GDP-alpha-D-mannose biosynthesis in Xanthomonas populi

Class: Nucleotide-sugar biosynthesis. Proteins placed by automatic annotation (unreviewed entries).

Sub-pathway: GDP-alpha-D-mannose from alpha-D-mannose 1-phosphate (GTP route)
Step 1 of 1: mannose-1-phosphate guanylyltransferase (EC 2.7.7.13). Genes: XpopCFBP1817_04580 (A0A2S7EXB1)
  alpha-D-mannose 1-phosphate + GTP + H(+) = GDP-alpha-D-mannose + diphosphate [RHEA:15229]
